Target: Snrpd1
Organism: Rattus norvegicus (translated from human by orthology)
Evidence: text mining, prediction, high-throughput screens or automatic expansion of pathway diagrams; not curated as such by hand
Identifier: A6KNE7

Text-mined or predicted regulation:
1. Transcription factors without a cited paper, each regulates transcription of Snrpd1: A0A8I5ZMQ8 [ENCODE-proximal, PAZAR, DoRothEA confidence D]; A0A8I6ASJ8, Lef1 [ReMap, DoRothEA confidence D]; E2f4, Tp53 [ARACNe-GTEx, PAZAR, DoRothEA confidence D]; Ets1, Foxa1, Foxp1, Gata3, Mitf [PAZAR, DoRothEA confidence D]; Myc [ENCODE-proximal]